# Carbon fixation pathways in prokaryotes - Vibrio alfacsensis
KEGG pathway vaf00720
Organism: Vibrio alfacsensis (Prokaryotes > Bacteria > other Gammaproteobacteria > Vibrio)
Projected from a reference pathway through KEGG orthologs, so not all of it need apply to this organism.
Class: Metabolism > Energy metabolism

## Phosphate acetyltransferase-acetate kinase pathway, acetyl-CoA => acetate (module M00579, complete in this genome)
(1) Acetyl-CoA <=> Acetyl phosphate. Acetyl-CoA + Orthophosphate <=> CoA + Acetyl phosphate (R00230, EC 2.3.1.8). Catalysed by phosphate acetyltransferase: D1115_10180.
(2) Acetyl phosphate <=> Acetate. ATP + Acetate <=> ADP + Acetyl phosphate (R00315, EC 2.7.2.1). Catalysed by acetate kinase: D1115_10175.

## Reductive citrate cycle (Arnon-Buchanan cycle) (module M00173, partly present)
(1) Acetyl-CoA => Pyruvate. Reaction R01196 or R10866. No gene is listed for this step.
(2) Pyruvate => Phosphoenolpyruvate. ATP + Pyruvate + H2O <=> AMP + Phosphoenolpyruvate + Orthophosphate (R00199, EC 2.7.9.2). Catalysed by pyruvate, water dikinase: D1115_21305.
(3) Phosphoenolpyruvate => Oxaloacetate. Orthophosphate + Oxaloacetate <=> H2O + Phosphoenolpyruvate + CO2 (R00345, EC 4.1.1.31). Catalysed by phosphoenolpyruvate carboxylase: D1115_01585.
(4) Oxaloacetate => (S)-Malate. (S)-Malate + NAD+ <=> Oxaloacetate + NADH + H+ (R00342, EC 1.1.1.37). Catalysed by malate dehydrogenase: D1115_13575.
(5) (S)-Malate <=> Fumarate. (S)-Malate <=> Fumarate + H2O (R01082, EC 4.2.1.2). Catalysed by fumarate hydratase, class I: D1115_09315.
(6) Fumarate <=> Succinate. Quinone + Succinate <=> Hydroquinone + Fumarate (R02164, EC 1.3.5.1). Catalysed by succinate dehydrogenase flavoprotein subunit: D1115_11015; succinate dehydrogenase iron-sulfur subunit: D1115_11010; succinate dehydrogenase cytochrome b subunit: D1115_11025; succinate dehydrogenase membrane anchor subunit: sdhD (D1115_11020); succinate dehydrogenase flavoprotein subunit: frdA (D1115_01150); succinate dehydrogenase iron-sulfur subunit: D1115_01145; succinate dehydrogenase subunit C: frdC (D1115_01140); succinate dehydrogenase subunit D: frdD (D1115_01135).
(7) Succinate => Succinyl-CoA. ATP + Succinate + CoA <=> ADP + Orthophosphate + Succinyl-CoA (R00405, EC 6.2.1.5). Catalysed by succinyl-CoA synthetase alpha subunit: D1115_10990; succinyl-CoA synthetase beta subunit: D1115_10995.
(8) Succinyl-CoA => 2-Oxoglutarate. Reaction R01197. No gene is listed for this step.
(9) 2-Oxoglutarate => Isocitrate. Isocitrate + NADP+ <=> 2-Oxoglutarate + CO2 + NADPH + H+ (R00267, EC 1.1.1.42). Catalysed by isocitrate dehydrogenase: D1115_05100.
(10) Isocitrate => cis-Aconitate. Isocitrate <=> cis-Aconitate + H2O (R01900, EC 4.2.1.3). Catalysed by aconitate hydratase 2 / 2-methylisocitrate dehydratase: acnB (D1115_03150).
(11) cis-Aconitate => Citrate. Citrate <=> cis-Aconitate + H2O (R01325, EC 4.2.1.3). Catalysed by aconitate hydratase 2 / 2-methylisocitrate dehydratase: acnB.
(12) Citrate => (3S)-Citryl-CoA. Reaction R01322. No gene is listed for this step.
(13) (3S)-Citryl-CoA => Oxaloacetate + Acetyl-CoA. Reaction R00354. No gene is listed for this step.

## Further reactions
Acetyl-CoA => Malonyl-CoA. ATP + Acetyl-CoA + HCO3- <=> ADP + Orthophosphate + Malonyl-CoA (R00742, EC 6.4.1.2). Catalysed by acetyl-CoA carboxylase, biotin carboxylase subunit: accC (D1115_00980); acetyl-CoA carboxylase carboxyl transferase subunit alpha: accA (D1115_04105); acetyl-CoA carboxylase carboxyl transferase subunit beta: D1115_04705; acetyl-CoA carboxylase biotin carboxyl carrier protein: D1115_00985.
Acetoacetyl-CoA => Acetyl-CoA. 2 Acetyl-CoA <=> CoA + Acetoacetyl-CoA (R00238, EC 2.3.1.9). Catalysed by acetyl-CoA C-acetyltransferase: D1115_20275.
Formate + Tetrahydrofolate => 10-Formyltetrahydrofolate. Tetrahydrofolate + Formate + ATP <=> ADP + Orthophosphate + 10-Formyltetrahydrofolate (R00943, EC 6.3.4.3). Catalysed by formate--tetrahydrofolate ligase: D1115_18590.
10-Formyltetrahydrofolate => 5,10-Methenyltetrahydrofolate. 5,10-Methenyltetrahydrofolate + H2O <=> 10-Formyltetrahydrofolate + H+ (R01655, EC 3.5.4.9). Catalysed by methylenetetrahydrofolate dehydrogenase (NADP+) / methenyltetrahydrofolate cyclohydrolase: folD (D1115_10860).
5,10-Methenyltetrahydrofolate => 5,10-Methylenetetrahydrofolate. 5,10-Methylenetetrahydrofolate + NADP+ <=> 5,10-Methenyltetrahydrofolate + NADPH (R01220, EC 1.5.1.5). Catalysed by methylenetetrahydrofolate dehydrogenase (NADP+) / methenyltetrahydrofolate cyclohydrolase: folD.
5,10-Methylenetetrahydrofolate => 5-Methyltetrahydrofolate. 5-Methyltetrahydrofolate + NAD+ <=> 5,10-Methylenetetrahydrofolate + NADH + H+ (R07168, EC 1.5.1.54). Catalysed by methylenetetrahydrofolate reductase (NADH): D1115_01575.
Acetate => Acetyl-CoA. ATP + Acetate + CoA <=> AMP + Diphosphate + Acetyl-CoA (R00235, EC 6.2.1.1). Catalysed by acetyl-CoA synthetase: acs (D1115_00995).

## Modules complete in this genome
Phosphate acetyltransferase-acetate kinase pathway, acetyl-CoA => acetate (M00579)
